Fructose and mannose metabolism - Mesoplasma melaleucae
KEGG pathway eml00051
Organism: Mesoplasma melaleucae (Prokaryotes > Bacteria > Mycoplasmatota > Mesoplasma)
Derived from the reference map by orthology, which does not show that the pathway is active here.
Class: Metabolism > Carbohydrate metabolism

## Reactions
  D-Fructose 6-phosphate => D-Fructose 1,6-bisphosphate. ATP + D-Fructose 6-phosphate <=> ADP + D-Fructose 1,6-bisphosphate (R00756, EC 2.7.1.11). Catalysed by 6-phosphofructokinase 1: pfkA (EMELA_v1c02010).
  D-Fructose 1,6-bisphosphate <=> D-Glyceraldehyde 3-phosphate. D-Fructose 1,6-bisphosphate <=> Glycerone phosphate + D-Glyceraldehyde 3-phosphate (R01068, EC 4.1.2.13). Catalysed by fructose-bisphosphate aldolase, class II: fbaA (EMELA_v1c08640).
  D-Glyceraldehyde 3-phosphate <=> Glycerone phosphate (R01015, EC 5.3.1.1). Catalysed by triosephosphate isomerase (TIM): tpiA (EMELA_v1c07040).
  D-Fructose 1-phosphate <=> Glycerone phosphate + D-Glyceraldehyde (R02568, EC 4.1.2.13). Catalysed by fructose-bisphosphate aldolase, class II: fbaA.
  D-Fructose 1-phosphate => D-Fructose 1,6-bisphosphate. ATP + D-Fructose 1-phosphate <=> ADP + D-Fructose 1,6-bisphosphate (R13203, EC 2.7.1.56). Catalysed by 1-phosphofructokinase: fruK (EMELA_v1c03440).
  D-Fructose => D-Fructose 1-phosphate. Protein N(pi)-phospho-L-histidine + D-Fructose <=> Protein histidine + D-Fructose 1-phosphate (R03232, EC 2.7.1.202). Catalysed by fructose PTS system EIIBC or EIIC component: fruA (EMELA_v1c03430).
  D-Allose 6-phosphate <=> D-Allulose 6-phosphate (R09030, EC 5.3.1.6). Catalysed by ribose 5-phosphate isomerase B: rpiB (EMELA_v1c01290).

## Compounds on the reference map, across all species
D-Fructose 6-phosphate; D-Fructose; GDP-mannose; Glycerone phosphate; D-Glyceraldehyde 3-phosphate; D-Mannose; (S)-Lactate; L-Sorbose; alpha-D-Glucose; D-Mannose 6-phosphate; GDP-L-fucose; D-Fructose 1,6-bisphosphate; Mannitol; (S)-Lactaldehyde; Mannan; L-Rhamnose; D-Glyceraldehyde; D-Mannose 1-phosphate; D-Mannitol 1-phosphate; beta-D-Fructose 2,6-bisphosphate; D-Sorbitol; L-Rhamnulose; GDP-D-mannuronate; L-Fucose; D-Fructose 1-phosphate; Sorbitol 6-phosphate; L-Fuculose 1-phosphate; L-Rhamnulose 1-phosphate; GDP-4-dehydro-6-deoxy-D-mannose; Fructan; D-Allose; L-Fuconate; L-Fuculose; (Alginate)n; L-Rhamnonate; L-Rhamnofuranose; 1,4-beta-D-Mannan; Sorbose 1-phosphate; D-Allose 6-phosphate; GDP-6-deoxy-D-talose; L-Fucose 1-phosphate; L-Rhamnono-1,4-lactone; GDP-6-deoxy-D-mannose; beta-D-Fructose 2-phosphate; 2-Dehydro-3-deoxy-L-fuconate; 2-Dehydro-3-deoxy-L-rhamnonate; (beta-D-Mannuronate)n; Oligouronide with 4-deoxy-alpha-L-erythro-hex-4-enopyranuronosyl group; ADP-mannose; 2-(alpha-D-Mannosyl)-3-phosphoglycerate; 2-O-(alpha-D-Mannosyl)-D-glycerate; L-Fucono-1,5-lactone; D-Allulose 6-phosphate; 2,4-Diketo-3-deoxy-L-fuconate; beta-L-Fucopyranose

## Related pathways
  Glycolysis / Gluconeogenesis; Galactose metabolism; Amino sugar and nucleotide sugar metabolism; Pyruvate metabolism
